Protein modification > targeting peptide maturation > mitochondrion > IMP inner mitochondrial membrane signal peptidase heterodimer
Brachypodium distachyon, MapMan bin assignment (PLAZA 5.0)

Identifier: 18.11.2.1
Parent bin: Protein modification > targeting peptide maturation > mitochondrion
Child terms with annotated genes: Protein modification > targeting peptide maturation > mitochondrion > IMP inner mitochondrial membrane signal peptidase heterodimer > component IMP1 (1); Protein modification > targeting peptide maturation > mitochondrion > IMP inner mitochondrial membrane signal peptidase heterodimer > component IMP2 (2)

Protein modification > targeting peptide maturation > mitochondrion > IMP inner mitochondrial membrane signal peptidase heterodimer > component IMP1 (1):
LOC100831078

Protein modification > targeting peptide maturation > mitochondrion > IMP inner mitochondrial membrane signal peptidase heterodimer > component IMP2 (2):
LOC100827315, LOC100828250
